A KEGG organism pathway
Organism: Stutzerimonas balearica (Prokaryotes > Bacteria > other Gammaproteobacteria > Stutzerimonas)
The steps and any description are KEGG's general ones. This genome's genes are matched to them by orthology.

[Genes]
- CL52_13340: peptidylprolyl isomerase [K03767; EC 5.2.1.8]

Name of this pathway: Viral life cycle - HIV-1 - Stutzerimonas balearica
KEGG pathway pbm03250
Class: Genetic Information Processing > Information processing in viruses
